Organism: Mus musculus
Source: Rat Genome Database disease ontology annotations
Evidence codes: ISO sequence orthology

Genes annotated directly (1):
- Smad2 (SMAD family member 2): ISO from OMIM; ISO from ClinVar PMID:25741868

Disease: CONGENITAL HEART DEFECTS, MULTIPLE TYPES, 8, WITH OR WITHOUT HETEROTAXY
This is a disease characterized by cardiac septal defects, double-outlet right ventricle, unbalanced complete atrioventricular canal, and valvular anomalies, as well as vascular anomalies including dextroposition of the great arteries, anomalous pulmonary venous return, and superior vena cava to left atrium defect.
Identifier: DOID:9004582
Synonyms: CHTD8; multiple types of congenital heart defects-8 with or without heterotaxy
Parent terms: is a Congenital Heart Defects, Multiple Types
